Streptococcus pneumoniae D39: enzymatic reactions outside pathways, EC 3.6

Source: SPNE373153Cyc

Reactions:
- H2O + an acyl phosphate <=> phosphate + a carboxylate + H+ (EC 3.6.1.7; ACYLPHOSPHATASE-RXN)
   enzyme: acylphosphatase, encoded by SPD_1772; located in unknown space
- H2O + diphosphate => H+ + 2 phosphate (EC 3.6.1.1; INORGPYROPHOSPHAT-RXN)
   enzyme: manganese-dependent inorganic pyrophosphatase, encoded by ppaC (SPD_1363); located in cytoplasm
- GTP + H2O => H+ + GDP + phosphate (EC 3.6.5.3; 3.6.5.3-RXN)
   enzyme: elongation factor Tu, encoded by tuf (SPD_1318); located in cytoplasm
- di-trans,octa-cis-undecaprenyl diphosphate + H2O <=> H+ + di-trans,octa-cis-undecaprenyl phosphate + phosphate (EC 3.6.1.27; UNDECAPRENYL-DIPHOSPHATASE-RXN)
   enzyme: undecaprenyl pyrophosphate phosphatase, encoded by bacA (SPD_0417); located in cytoplasm
- GTP + H2O <=> H+ + GDP + phosphate (EC 3.6.1.15, 3.6.5; RXN0-5462)
   enzyme: GTPase ObgE, encoded by obgE (SPD_0964); located in cytoplasm
